CTP biosynthesis via salvage pathway in Metabacillus harenarius

Class: Pyrimidine metabolism. Proteins placed by automatic annotation (unreviewed entries).

Sub-pathway: CTP from cytidine
Step 1 of 3: uridine/cytidine kinase (EC 2.7.1.48). Genes: udk (A9C19_05810, A0A1L3MPM3)
  uridine + ATP = UMP + ADP + H(+) [RHEA:16825]
  cytidine + ATP = CMP + ADP + H(+) [RHEA:24674]
